MapMan bin: Chromatin organisation > DNA methylation > RNA-directed DNA methylation (RdDM) pathway > DNA methylation accessory complex (DDR) > component RDM1
Species: Solanum lycopersicum
Database: MapMan bin assignment (PLAZA 5.0)
Identifier: 12.5.1.14.3
Parent bin: Chromatin organisation > DNA methylation > RNA-directed DNA methylation (RdDM) pathway > DNA methylation accessory complex (DDR)

Genes assigned to this bin (5):
- LOC101253130 (uncharacterized LOC101253130)
- Solyc09g082420.1
- Solyc09g082430.1
- Solyc09g082440.1
- Solyc10g045190.3
